Protein translocation > nucleus > nuclear pore complex (NPC) > outer ring > scaffold nucleoporin (NUP96/MOS3)
Physcomitrium patens, MapMan bin assignment (MapMan store resource 542)

Identifier: 23.5.1.1.4
Parent bin: Protein translocation > nucleus > nuclear pore complex (NPC) > outer ring

Genes assigned to this bin (1):
- pp3c26_7720v3.1
